Organism: Durio zibethinus
Source: MapMan bin assignment (PLAZA 5.0)

Genes assigned to this bin (5):
Duzib093G0614, Duzib133G0035, Duzib138G0289, Duzib138G1181, Duzib138G1565

MapMan bin: Multi-process regulation > calcium-dependent signalling > SnRK2-interacting calcium sensor activities > SRC1-clade calcium sensor
Identifier: 27.7.3.3
Parent bin: Multi-process regulation > calcium-dependent signalling > SnRK2-interacting calcium sensor activities
